Organism: Tunturiibacter empetritectus. Proteins placed by automatic annotation (unreviewed entries).

Sub-pathway: 2-dehydro-3-deoxy-D-gluconate from pectin
Step 4 of 5: 5-dehydro-4-deoxy-D-glucuronate isomerase (EC 5.3.1.17). Genes: kduI (HDF08_001377, A0A852VC99)
  5-dehydro-4-deoxy-D-glucuronate = 3-deoxy-D-glycero-2,5-hexodiulosonate [RHEA:23896]

Pathway: pectin degradation (glycan metabolism) in Tunturiibacter empetritectus.
